Alzheimer disease - Phyllostomus hastatus (greater spear-nosed bat)
KEGG pathway phas05010
Organism: Phyllostomus hastatus (greater spear-nosed bat) (Eukaryotes > Animals > Mammals > Chiroptera)
Projected from a reference pathway through KEGG orthologs, so not all of it need apply to this organism.
Class: Human Diseases > Neurodegenerative disease

## Interactions and regulation (reference wiring, genes placed by orthology)
  APP binds NAE1 and APBB1.
  APP inhibits GAPDH group (GAPDH, 123806402 [GAPDH], 123821125 [GAPDH], 123829225 [GAPDH]).
  MAPT inhibits NDUFV1 group (NDUFV1, NDUFV2, NDUFV3, NDUFA1, NDUFA2, NDUFA3, COXFA4, COXFA4L2, NDUFA5, NDUFA6, NDUFA7, NDUFA8, NDUFA9, NDUFA10, NDUFAB1, NDUFA11, NDUFA12, NDUFA13, NDUFB1, NDUFB2, NDUFB3, NDUFB4, NDUFB5, NDUFB6, NDUFB7, NDUFB8, NDUFB9, NDUFB10, NDUFB11, NDUFS1, NDUFS2, NDUFS3, NDUFS4, NDUFS5, NDUFS6, NDUFS7, NDUFS8, NDUFC1, NDUFC2, 123833351 [NDUFA3], 123812535 [NDUFA4], 123820504 [NDUFA4], 123814503 [NDUFA5], 123822907 [NDUFA5], 123826900 [NDUFA5], 123829019 [NDUFA5], 123814093 [NDUFB1], 123825798 [NDUFB3], 123829684 [NDUFB7], 123806305 [NDUFB9]).
  Manganese(2+) inhibits SDHA group (SDHA, SDHB, SDHC, SDHD, 123807164 [SDHC], 123807584 [SDHD]).
  RTN3/RTN4 inhibits BACE1/BACE2.
  Hg inhibits MME.
  The complex of APOE + LPL activates LRP1.
  Amyloid beta protein 40/Amyloid beta protein 42 activates PPID/123831276 [PPID].
  Amyloid beta protein 40/Amyloid beta protein 42 inhibits COX7A2L group (COX7A2L, 123806008 [COX4], 123815170 [COX4], 123825217 [COX5A], 123811145 [COX5B], 123821799 [COX6A], 123825588 [COX6A], 123813397 [COX6B], 123822567 [COX6B], 123823826 [COX6B], 123824360 [COX6B], 123824558 [COX6B], 123825289 [COX6B], 123833236 [COX6B], 123808926 [COX6C], 123811244 [COX6C], 123811371 [COX6C], 123811375 [COX6C], 123833100 [COX6C], 123822051 [COX7A], 123823748 [COX7A], 123815903 [COX7B], 123817363 [COX7B], 123818042 [COX7B], 123824316 [COX7B], 123808025 [COX7C], 123808735 [COX7C], 123809182 [COX7C], 123810432 [COX7C], 123824839 [COX7C], 123829465 [COX8]) and HSD17B10.
  PPID/123831276 [PPID] activates VDAC1 group (VDAC1, VDAC2, VDAC3, SLC25A5, SLC25A4, SLC25A31, SLC25A6, PPIF, 123811817 [SLC25A4S]).
  123811546 [CYC] group (123811546 [CYC], 123811721 [CYC], 123826264 [CYC], 123826376 [CYC]) activates CASP9.
  CASP9 activates CASP3.
  APAF1 activates CASP9.
  Amyloid beta protein 40/Amyloid beta protein 42 activates FAS/TNFRSF1A, CHRM1 group (CHRM1, CHRM3, CHRM5, GRM5), AGER, GRIN1 group (GRIN1, GRIN2A, GRIN2B, GRIN2C, GRIN2D), CACNA1C group (CACNA1C, CACNA1D, CACNA1F, CACNA1S) and CHRNA7.
  Amyloid beta protein 40/Amyloid beta protein 42 indirectly activates DKK2/DKK1.
  CHRM1 group activates 123819693 [GNAQ].
  123819693 [GNAQ] activates PLCB2 group (PLCB2, PLCB1, PLCB4, PLCB3).
  PLCB2 group activates D-myo-Inositol 1,4,5-trisphosphate.
  D-myo-Inositol 1,4,5-trisphosphate activates ITPR1/ITPR2/ITPR3.
  FAS/TNFRSF1A activates FADD.
  FADD activates CASP8.
  CASP8 activates BID/123819053 [BID] and CASP3.
  DKK2/DKK1 inhibits WNT1 group (WNT1, WNT2B, WNT2, WNT3, WNT3A, WNT4, WNT5B, WNT5A, WNT6, WNT7B, WNT7A, WNT8A, WNT8B, WNT9B, WNT9A, WNT10B, WNT10A, WNT11, WNT16).
  WNT1 group activates the complex of LRP6/LRP5 + FZD1 group (FZD1, FZD7, FZD2, FZD3, FZD4, FZD8, FZD5, FZD6, FZD9, FZD10).
  The complex of LRP6/LRP5 + FZD1 group activates DVL2/DVL3/DVL1.
  DVL2/DVL3/DVL1 inhibits GSK3B.
  GSK3B activates MAPT by phosphorylation.
  GSK3B inhibits CTNNB1 by phosphorylation.
  MAPT inhibits TUBA1C group (TUBA1C, TUBA8, TUBA3C, TUBAL3, 123806560 [TUBA], 123812863 [TUBA], 123828105 [TUBA]) and TUBB3 group (TUBB3, TUBB, TUBB4A, TUBB1, TUBB2B, TUBB4B, TUBB6).
  AGER activates CYBB/NOX4 and HRAS/KRAS/NRAS.
  HRAS/KRAS/NRAS activates ARAF/BRAF/RAF1.
  ARAF/BRAF/RAF1 activates MAP2K1/MAP2K2 by phosphorylation.
  MAP2K1/MAP2K2 activates MAPK1/MAPK3 by phosphorylation.
  CYBB/NOX4 activates Superoxide.
  Superoxide activates RELA/NFKB1.
  RELA/NFKB1 induces expression of NOS2, PTGS2, TNF, IL6, IL1A/IL1B and CSF1.
  Calcium cation activates PPP3CA group (PPP3CA, PPP3CB, PPP3CC, PPP3R1, PPP3R2), NOS1, CAPN1/CAPN2 and CALM1 group (CALM1, CALML4, CALM2, CALM3, CALML3, CALML6, 123821009 [CALM], 123831240 [CALM]).
  Calcium cation indirectly activates MAPK1/MAPK3.
  MAPK1/MAPK3 activates CASP3.
  CALM1 group activates PPP3CA group.
  PPP3CA group activates BAD by dephosphorylation.
  PPP3CA group activates GSK3B.
  GSK3B activates ARAF/BRAF/RAF1 and MAP2K1/MAP2K2 by phosphorylation.
  NOS1 activates Nitric oxide.
  CAPN1/CAPN2 activates CDK5R1.
  PSEN1/PSEN2 activates RYR3 and ITPR1/ITPR2/ITPR3.
  PSEN1/PSEN2 inhibits EIF2AK3 and ERN1.
  PSEN1/PSEN2 indirectly inhibits ATF6.
  EIF2AK3 activates EIF2S1.
  EIF2S1 activates ATF4.
  ATF4 induces expression of DDIT3.
  ERN1 activates XBP1.
  ERN1 binds TRAF2.
  TRAF2 activates MAP3K5.
  MAP3K5 activates MAP2K7 by phosphorylation.
  MAP2K7 activates MAPK10/MAPK9/MAPK8 by phosphorylation.
  ATF6 induces expression of XBP1 and DDIT3.
  Amyloid beta protein 40/Amyloid beta protein 42 inhibits the complex of PSMA6 group (PSMA6, PSMA2, PSMA4, PSMA7, PSMA8, PSMA5, PSMA1, PSMA3, PSMB6, PSMB7, PSMB3, PSMB2, PSMB5, PSMB1, PSMB4, 123820138 [PSMA3]) + PSMC2 group (PSMC2, PSMC1, PSMC4, PSMC6, PSMC3, PSMC5, PSMD2, PSMD1, PSMD3, PSMD9, PSMD12, PSMD11, PSMD6, PSMD7, PSMD13, BET1L, PSMD4, PSMD14, PSMD8, ADRM1, SEM1).
  123818526 [CASP12] activates CASP3.
  Zinc cation activates GSK3B.
  Amyloid beta protein 40/Amyloid beta protein 42 activates MAP3K5.
  Fe2+ activates CDK5.
  CDK5 activates GSK3B.
  CDK5 activates MAPT by phosphorylation.
  CDK5R1 activates MAPT by phosphorylation.
  CASP3 activates MAPT.
  CASP7 activates MAPT.
  PSEN1 activates GSK3B.
  GSK3B inhibits KIF5B group (KIF5B, KIF5A, KIF5C, KLC1, KLC4, KLC3, KLC2) by phosphorylation.
  [Protein]-N(epsilon)-(carboxymethyl)lysine/[Protein]-N(epsilon)-(carboxyethyl)lysine/[Protein]-pyrraline activates AGER.
  AMBRA1 activates BECN1/BECN2 by phosphorylation.
  TNF activates TNFRSF1A.
  INS activates INSR.
  INSR activates IRS1/IRS2/IRS4 by phosphorylation.
  IRS1/IRS2/IRS4 activates PIK3CA group (PIK3CA, PIK3CB, PIK3CD, PIK3R1, PIK3R2, 123832298 [PIK3R1_2_3]).
  PIK3CA group activates Phosphatidylinositol-3,4,5-trisphosphate.
  Phosphatidylinositol-3,4,5-trisphosphate activates AKT1/AKT2/AKT3.
  EIF2AK2 inhibits IRS1/IRS2/IRS4 by phosphorylation.
  MAPK10/MAPK9/MAPK8 inhibits IRS1/IRS2/IRS4 by phosphorylation.
  CHUK/IKBKB/IKBKG inhibits IRS1/IRS2/IRS4 by phosphorylation.
  MTOR inhibits the complex of ULK1/ULK2 + ATG13 + RB1CC1 + ATG101 by phosphorylation.
  The complex of BECN1/BECN2 + PIK3R4 + PIK3C3 + ATG14 + NRBF2 activates 1-Phosphatidyl-1D-myo-inositol 3-phosphate.
  1-Phosphatidyl-1D-myo-inositol 3-phosphate activates WIPI2/WIPI1.
  ATG2B/ATG2A binds WIPI2/WIPI1.

## Genes
  123806402: glyceraldehyde-3-phosphate dehydrogenase-like [K00134; EC 1.2.1.12]
  GAPDH (123810686): glyceraldehyde-3-phosphate dehydrogenase [K00134; EC 1.2.1.12]
  123821125: LOW QUALITY PROTEIN: glyceraldehyde-3-phosphate dehydrogenase-like [K00134; EC 1.2.1.12]
  123829225: glyceraldehyde-3-phosphate dehydrogenase-like [K00134; EC 1.2.1.12]
  WNT2B (123804477): protein Wnt-2b isoform X1 [K00182]
  WNT2 (123824480): protein Wnt-2 [K00182]
  SDHA (123824609): succinate dehydrogenase [ubiquinone] flavoprotein subunit, mitochondrial [K00234; EC 1.3.5.1]
  SDHB (123832053): succinate dehydrogenase [ubiquinone] iron-sulfur subunit, mitochondrial isoform X1 [K00235; EC 1.3.5.1]
  123807164: LOW QUALITY PROTEIN: succinate dehydrogenase cytochrome b560 subunit, mitochondrial-like [K00236]
  SDHC (123818415): succinate dehydrogenase cytochrome b560 subunit, mitochondrial [K00236]
  123807584: LOW QUALITY PROTEIN: succinate dehydrogenase [ubiquinone] cytochrome b small subunit, mitochondrial-like [K00237]
  SDHD (123818009): succinate dehydrogenase [ubiquinone] cytochrome b small subunit, mitochondrial isoform X1 [K00237]
  WNT3 (123816629): proto-oncogene Wnt-3 isoform X1 [K00312]
  WNT3A (123826564): protein Wnt-3a [K00312]
  WNT4 (123832042): protein Wnt-4 [K00408]
  123806199: ubiquinol-cytochrome c reductase iron-sulfur subunit [K00411; EC 7.1.1.8]
  123832975: ubiquinol-cytochrome c reductase cytochrome c1 subunit [K00413]
  123830829: ubiquinol-cytochrome c reductase core subunit 1 [K00414]
  123825550: ubiquinol-cytochrome c reductase core subunit 2 [K00415]
  123831735: ubiquinol-cytochrome c reductase subunit 6 [K00416]
  123832773: ubiquinol-cytochrome c reductase subunit 6 [K00416]
  123806279: ubiquinol-cytochrome c reductase subunit 7 [K00417]
  123833068: ubiquinol-cytochrome c reductase subunit 7 [K00417]
  123811889: ubiquinol-cytochrome c reductase subunit 8 [K00418]
  123810973: ubiquinol-cytochrome c reductase subunit 9 [K00419]
  123813621: ubiquinol-cytochrome c reductase subunit 10 [K00420]
  WNT5B (123813469): protein Wnt-5b isoform X1 [K00444]
  WNT5A (123814481): protein Wnt-5a isoform X1 [K00444]
  WNT6 (123829242): protein Wnt-6 [K00445]
  WNT7B (123816233): protein Wnt-7b isoform X1 [K00572]
  WNT7A (123827135): protein Wnt-7a isoform X1 [K00572]
  WNT8A (123812823): protein Wnt-8a [K00714]
  WNT8B (123829024): protein Wnt-8b [K00714]
  PIK3C3 (123826380): phosphatidylinositol 3-kinase catalytic subunit type 3 [K00914; EC 2.7.1.137]
  PIK3CA (123826750): phosphatidylinositol 4,5-bisphosphate 3-kinase catalytic subunit alpha isoform [K00922; EC 2.7.1.153]
  PIK3CB (123830565): phosphatidylinositol 4,5-bisphosphate 3-kinase catalytic subunit beta isoform isoform X1 [K00922; EC 2.7.1.153]
  PIK3CD (123831922): phosphatidylinositol 4,5-bisphosphate 3-kinase catalytic subunit delta isoform isoform X1 [K00922; EC 2.7.1.153]
  LPL (123828359): lipoprotein lipase [K01059; EC 3.1.1.34]
  WNT9B (123817267): protein Wnt-9b [K01064]
  WNT9A (123826604): protein Wnt-9a isoform X1 [K01064]
  WNT10B (123812721): protein Wnt-10b [K01357]
  WNT10A (123828830): protein Wnt-10a isoform X1 [K01357]
  CAPN1 (123829347): calpain-1 catalytic subunit [K01367; EC 3.4.22.52]
  WNT11 (123805476): protein Wnt-11 [K01384]
  MME (123827041): neprilysin [K01389; EC 3.4.24.11]
  IDE (123828774): insulysin [K01408; EC 3.4.24.56]
  WNT16 (123824050): protein Wnt-16 [K01558]
  APAF1 (123810711): apoptotic protease-activating factor 1 isoform X1 [K02084]
  APC2 (123814061): adenomatous polyposis coli protein 2 [K02085]
  123818046: adenomatous polyposis coli protein [K02085]
  123818075: adenomatous polyposis coli protein isoform X1 [K02085]
  CDK5 (123817974): cyclin-dependent-like kinase 5 [K02090; EC 2.7.11.22]
  CTNNB1 (123830473): catenin beta-1 [K02105]
  ATP5PB (123804392): ATP synthase F(0) complex subunit B1, mitochondrial [K02127]
  ATP5MC2 (123812687): ATP synthase F(0) complex subunit C2, mitochondrial [K02128]
  ATP5MC3 (123814039): ATP synthase F(0) complex subunit C3, mitochondrial [K02128]
  ATP5MC1 (123817223): ATP synthase F(0) complex subunit C1, mitochondrial isoform X1 [K02128]
  123819767: F-type H+-transporting ATPase subunit 6 [K02131]
  123826271: F-type H+-transporting ATPase subunit 6 [K02131]
  ATP5PF (123826830): ATP synthase-coupling factor 6, mitochondrial [K02131]
  ATP5F1A (123826185): ATP synthase subunit alpha, mitochondrial [K02132]
  ATP5F1B (123812902): ATP synthase subunit beta, mitochondrial [K02133; EC 7.1.2.2]
  ATP5F1D (123813700): ATP synthase subunit delta, mitochondrial [K02134]
  ATP5F1E (123815079): ATP synthase subunit epsilon, mitochondrial [K02135]
  ATP5F1C (123831098): ATP synthase subunit gamma, mitochondrial isoform X1 [K02136]
  ATP5PO (123828113): ATP synthase subunit O, mitochondrial [K02137]
  ATP5PD (123816769): ATP synthase subunit d, mitochondrial [K02138]
  AXIN1 (123825603): axin-1 isoform X1 [K02157]
  BAD (123829336): bcl2-associated agonist of cell death [K02158]
  DKK2 (123806873): dickkopf 1/2/4 [K02165]
  DKK1 (123828909): dickkopf 1/2/4 [K02165]
  CALM1 (123808002): calmodulin-1 [K02183]
  CALML4 (123808036): calmodulin-like protein 4 isoform X1 [K02183]
  CALM2 (123811737): calmodulin-2 [K02183]
  123821009: calmodulin-1-like [K02183]
  CALM3 (123823025): calmodulin-3 [K02183]
  CALML3 (123831226): calmodulin-like protein 3 [K02183]
  123831240: calmodulin-like [K02183]
  CALML6 (123831845): calmodulin-like protein 6 isoform X1 [K02183]
  CASP3 (123807416): caspase-3 [K02187; EC 3.4.22.56]
  FZD2 (123816628): frizzled-2 [K02235]
  123806008: cytochrome c oxidase subunit 4 [K02263]
  123815170: cytochrome c oxidase subunit 4 [K02263]
  123825217: cytochrome c oxidase subunit 5a [K02264]
  123811145: cytochrome c oxidase subunit 5b [K02265]
  123821799: cytochrome c oxidase subunit 6a [K02266]
  123825588: cytochrome c oxidase subunit 6a [K02266]
  123813397: cytochrome c oxidase subunit 6b [K02267]
  123822567: cytochrome c oxidase subunit 6b [K02267]
  123823826: cytochrome c oxidase subunit 6b [K02267]
  123824360: cytochrome c oxidase subunit 6b [K02267]
  123824558: cytochrome c oxidase subunit 6b [K02267]
  123825289: cytochrome c oxidase subunit 6b [K02267]
  123833236: cytochrome c oxidase subunit 6b [K02267]
  123808926: cytochrome c oxidase subunit 6c [K02268]
  123811244: cytochrome c oxidase subunit 6c [K02268]
  123811371: cytochrome c oxidase subunit 6c [K02268]
  123811375: cytochrome c oxidase subunit 6c [K02268]
  123833100: cytochrome c oxidase subunit 6c [K02268]
  COX7A2L (123811641): cytochrome c oxidase subunit 7a [K02270]
  123822051: cytochrome c oxidase subunit 7a [K02270]
  123823748: cytochrome c oxidase subunit 7a [K02270]
  123815903: cytochrome c oxidase subunit 7b [K02271]
  123817363: cytochrome c oxidase subunit 7b [K02271]
  123818042: cytochrome c oxidase subunit 7b [K02271]
  123824316: cytochrome c oxidase subunit 7b [K02271]
  123808025: cytochrome c oxidase subunit 7c [K02272]
  123808735: cytochrome c oxidase subunit 7c [K02272]
  123809182: cytochrome c oxidase subunit 7c [K02272]
  123810432: cytochrome c oxidase subunit 7c [K02272]
  123824839: cytochrome c oxidase subunit 7c [K02272]
  123829465: cytochrome c oxidase subunit 8 [K02273]
  FZD3 (123814195): frizzled-3 [K02329]
  DVL2 (123809241): segment polarity protein dishevelled homolog DVL-2 isoform X1 [K02353]
  DVL3 (123827124): segment polarity protein dishevelled homolog DVL-3 isoform X1 [K02353]
  DVL1 (123831545): segment polarity protein dishevelled homolog DVL-1 isoform X1 [K02353]
  FZD4 (123805411): frizzled-4 isoform X1 [K02354]
  FADD (123829338): FAS-associated death domain protein [K02373]
  FZD8 (123806911): frizzled-8 [K02375]
  FZD5 (123829732): frizzled-5 [K02375]
  FZD6 (123833280): frizzled-6 [K02376]
  FZD1 (123811547): frizzled-1 [K02432]
  FZD7 (123824491): frizzled-7 [K02432]
  NFKB1 (123806785): nuclear factor NF-kappa-B p105 subunit isoform X1 [K02580]
  PIK3R1 (123824527): phosphatidylinositol 3-kinase regulatory subunit alpha isoform X1 [K02649]
  PIK3R2 (123828291): phosphatidylinositol 3-kinase regulatory subunit beta [K02649]
  123832298: phosphatidylinositol 3-kinase regulatory subunit gamma isoform X1 [K02649]
  PSMA1 (123810048): 20S proteasome subunit alpha 6 [K02725; EC 3.4.25.1]
  PSMA2 (123811445): 20S proteasome subunit alpha 2 [K02726; EC 3.4.25.1]
  PSMA3 (123807979): 20S proteasome subunit alpha 7 [K02727; EC 3.4.25.1]
  123820138: 20S proteasome subunit alpha 7 [K02727; EC 3.4.25.1]
  PSMA4 (123809702): 20S proteasome subunit alpha 3 [K02728; EC 3.4.25.1]
  PSMA5 (123804499): 20S proteasome subunit alpha 5 [K02729; EC 3.4.25.1]
  PSMA6 (123825219): 20S proteasome subunit alpha 1 [K02730; EC 3.4.25.1]
  PSMA7 (123814880): proteasome subunit alpha type-7 [K02731; EC 3.4.25.1]
  PSMA8 (123826279): proteasome subunit alpha-type 8 isoform X1 [K02731; EC 3.4.25.1]
  PSMB1 (123821522): 20S proteasome subunit beta 6 [K02732; EC 3.4.25.1]
  PSMB2 (123831965): 20S proteasome subunit beta 4 [K02734; EC 3.4.25.1]
  PSMB3 (123817347): 20S proteasome subunit beta 3 [K02735; EC 3.4.25.1]
  PSMB4 (123804490): 20S proteasome subunit beta 7 [K02736; EC 3.4.25.1]
  PSMB5 (123820453): 20S proteasome subunit beta 5 [K02737; EC 3.4.25.1]
  PSMB6 (123809335): 20S proteasome subunit beta 1 [K02738; EC 3.4.25.1]
  PSMB7 (123823375): 20S proteasome subunit beta 2 [K02739; EC 3.4.25.1]
  HRAS (123807317): GTPase HRas isoform X1 [K02833]
  FZD9 (123806401): frizzled-9 [K02842]
  FZD10 (123820421): frizzled-10 [K02842]
  PSMD2 (123827281): 26S proteasome regulatory subunit N1 [K03028]
  PSMD4 (123804308): 26S proteasome regulatory subunit N10 [K03029]
  PSMD14 (123829921): 26S proteasome regulatory subunit N11 [K03030]
  PSMD8 (123823917): 26S proteasome regulatory subunit N12 [K03031]
  PSMD1 (123823217): 26S proteasome regulatory subunit N2 [K03032]
  PSMD3 (123817461): 26S proteasome regulatory subunit N3 [K03033]
  PSMD12 (123817552): 26S proteasome regulatory subunit N5 [K03035]
  PSMD11 (123817485): 26S proteasome regulatory subunit N6 [K03036]
  PSMD6 (123814446): 26S proteasome regulatory subunit N7 [K03037]
  PSMD7 (123805889): 26S proteasome regulatory subunit N8 [K03038]
  PSMD13 (123807297): 26S proteasome regulatory subunit N9 [K03039]
  BET1L (123807300): 26S proteasome regulatory subunit N9 [K03039]
  PSMC2 (123811463): 26S proteasome regulatory subunit T1 [K03061]
  PSMC1 (123807991): 26S proteasome regulatory subunit T2 [K03062]
  PSMC4 (123823788): 26S proteasome regulatory subunit T3 [K03063]
  PSMC6 (123808741): 26S proteasome regulatory subunit T4 [K03064]
  PSMC3 (123810023): 26S proteasome regulatory subunit T5 [K03065]
  PSMC5 (123816767): 26S proteasome regulatory subunit T6 [K03066]
  LRP6 (123812383): low-density lipoprotein receptor-related protein 6 [K03068]
  LRP5 (123829305): low-density lipoprotein receptor-related protein 5 [K03068]
  FRAT1 (123828894): frequently rearranged in advanced T-cell lymphomas 1 [K03069]
  GSK3B (123827255): glycogen synthase kinase-3 beta isoform X1 [K03083; EC 2.7.11.26]
  FRAT2 (123828798): frequently rearranged in advanced T-cell lymphomas 2 [K03096]
  CSNK2A2 (123805722): casein kinase II subunit alpha' [K03097; EC 2.7.11.1]
  CSNK2A1 (123814757): casein kinase II subunit alpha [K03097; EC 2.7.11.1]
  CSNK2B (123810368): casein kinase II subunit beta [K03115]
  TNF (123810433): tumor necrosis factor isoform X1 [K03156]
  TNFRSF1A (123810612): tumor necrosis factor receptor superfamily member 1A isoform X1 [K03158]
  TRAF2 (123823598): TNF receptor-associated factor 2 isoform X1 [K03173; EC 2.3.2.27]
  WNT1 (123812722): proto-oncogene Wnt-1 [K03209]
  EIF2S1 (123808178): eukaryotic translation initiation factor 2 subunit 1 [K03237]
  CAPN2 (123832759): calpain-2 catalytic subunit [K03853; EC 3.4.22.53]
  NDUFS1 (123828735): NADH-ubiquinone oxidoreductase 75 kDa subunit, mitochondrial [K03934; EC 7.1.1.2]
  NDUFS2 (123818338): NADH dehydrogenase [ubiquinone] iron-sulfur protein 2, mitochondrial [K03935; EC 7.1.1.2]
  NDUFS3 (123809989): NADH dehydrogenase [ubiquinone] iron-sulfur protein 3, mitochondrial [K03936; EC 7.1.1.2]
  NDUFS4 (123819553): NADH dehydrogenase [ubiquinone] iron-sulfur protein 4, mitochondrial [K03937]
  NDUFS5 (123831898): NADH dehydrogenase [ubiquinone] iron-sulfur protein 5 isoform X1 [K03938]
  NDUFS6 (123824685): NADH dehydrogenase [ubiquinone] iron-sulfur protein 6, mitochondrial [K03939]
  NDUFS7 (123813923): NADH dehydrogenase [ubiquinone] iron-sulfur protein 7, mitochondrial [K03940; EC 7.1.1.2]
  NDUFS8 (123829201): NADH dehydrogenase [ubiquinone] iron-sulfur protein 8, mitochondrial [K03941; EC 7.1.1.2]
  NDUFV1 (123829375): NADH dehydrogenase [ubiquinone] flavoprotein 1, mitochondrial [K03942; EC 7.1.1.2]
  NDUFV2 (123826178): NADH dehydrogenase [ubiquinone] flavoprotein 2, mitochondrial [K03943; EC 7.1.1.2]
  NDUFV3 (123828050): NADH dehydrogenase [ubiquinone] flavoprotein 3, mitochondrial isoform X1 [K03944]
  NDUFA1 (123805221): NADH dehydrogenase [ubiquinone] 1 alpha subcomplex subunit 1 [K03945]
  NDUFA2 (123812472): NADH dehydrogenase [ubiquinone] 1 alpha subcomplex subunit 2 [K03946]
  NDUFA3 (123824163): NADH dehydrogenase [ubiquinone] 1 alpha subcomplex subunit 3 [K03947]
  123833351: NADH dehydrogenase (ubiquinone) 1 alpha subcomplex subunit 3 [K03947]
  COXFA4 (123812021): cytochrome c oxidase subunit NDUFA4 [K03948]
  123812535: NADH dehydrogenase (ubiquinone) 1 alpha subcomplex subunit 4 [K03948]
  COXFA4L2 (123812941): NADH dehydrogenase [ubiquinone] 1 alpha subcomplex subunit 4-like 2 [K03948]
  123820504: NADH dehydrogenase (ubiquinone) 1 alpha subcomplex subunit 4 [K03948]
  123814503: NADH dehydrogenase (ubiquinone) 1 alpha subcomplex subunit 5 [K03949]
  123822907: NADH dehydrogenase (ubiquinone) 1 alpha subcomplex subunit 5 [K03949]
  NDUFA5 (123824647): NADH dehydrogenase [ubiquinone] 1 alpha subcomplex subunit 5 [K03949]
  123826900: NADH dehydrogenase (ubiquinone) 1 alpha subcomplex subunit 5 [K03949]
  123829019: NADH dehydrogenase (ubiquinone) 1 alpha subcomplex subunit 5 [K03949]
  NDUFA6 (123816179): NADH dehydrogenase [ubiquinone] 1 alpha subcomplex subunit 6 [K03950]
  NDUFA7 (123826555): NADH dehydrogenase [ubiquinone] 1 alpha subcomplex subunit 7 [K03951]
  NDUFA8 (123819642): NADH dehydrogenase [ubiquinone] 1 alpha subcomplex subunit 8 [K03952]
  NDUFA9 (123813492): NADH dehydrogenase [ubiquinone] 1 alpha subcomplex subunit 9, mitochondrial [K03953]
  NDUFA10 (123823171): NADH dehydrogenase [ubiquinone] 1 alpha subcomplex subunit 10, mitochondrial isoform X1 [K03954]
  NDUFAB1 (123825565): acyl carrier protein, mitochondrial [K03955]
  NDUFA11 (123813983): NADH dehydrogenase [ubiquinone] 1 alpha subcomplex subunit 11 [K03956]
  NDUFB1 (123808962): NADH dehydrogenase [ubiquinone] 1 beta subcomplex subunit 1 isoform X1 [K03957]
  123814093: NADH dehydrogenase (ubiquinone) 1 beta subcomplex subunit 1 [K03957]
  NDUFB2 (123829673): NADH dehydrogenase [ubiquinone] 1 beta subcomplex subunit 2, mitochondrial isoform X1 [K03958]
  NDUFB3 (123824497): NADH dehydrogenase [ubiquinone] 1 beta subcomplex subunit 3 [K03959]
  123825798: NADH dehydrogenase (ubiquinone) 1 beta subcomplex subunit 3 [K03959]
  NDUFB4 (123827131): NADH dehydrogenase [ubiquinone] 1 beta subcomplex subunit 4 [K03960]
  NDUFB5 (123826773): NADH dehydrogenase [ubiquinone] 1 beta subcomplex subunit 5, mitochondrial [K03961]
  NDUFB6 (123819739): NADH dehydrogenase [ubiquinone] 1 beta subcomplex subunit 6 [K03962]
  NDUFB7 (123828268): NADH dehydrogenase [ubiquinone] 1 beta subcomplex subunit 7 [K03963]
  123829684: NADH dehydrogenase (ubiquinone) 1 beta subcomplex subunit 7 [K03963]
  NDUFB8 (123829129): NADH dehydrogenase [ubiquinone] 1 beta subcomplex subunit 8, mitochondrial [K03964]
  123806305: NADH dehydrogenase [ubiquinone] 1 beta subcomplex subunit 9-like [K03965]
  NDUFB9 (123833083): NADH dehydrogenase [ubiquinone] 1 beta subcomplex subunit 9 [K03965]
  NDUFB10 (123807255): NADH dehydrogenase [ubiquinone] 1 beta subcomplex subunit 10 [K03966]
  NDUFC1 (123813841): NADH dehydrogenase [ubiquinone] 1 subunit C1, mitochondrial [K03967]
  NDUFC2 (123805583): NADH dehydrogenase [ubiquinone] 1 subunit C2 [K03968]
  CHRM1 (123829436): muscarinic acetylcholine receptor M1 [K04129]
  CHRM3 (123804347): muscarinic acetylcholine receptor M3 isoform X1 [K04131]
  CHRM5 (123808688): muscarinic acetylcholine receptor M5 [K04133]
  PPP3CA (123806766): serine/threonine-protein phosphatase 2B catalytic subunit alpha isoform isoform X1 [K04348; EC 3.1.3.16]
  PPP3CB (123820880): serine/threonine-protein phosphatase 2B catalytic subunit beta isoform isoform X1 [K04348; EC 3.1.3.16]
  PPP3CC (123828197): serine/threonine-protein phosphatase 2B catalytic subunit gamma isoform isoform X1 [K04348; EC 3.1.3.16]
  BRAF (123829653): serine/threonine-protein kinase B-raf isoform X1 [K04365; EC 2.7.11.1]
  RAF1 (123814364): RAF proto-oncogene serine/threonine-protein kinase isoform X1 [K04366; EC 2.7.11.1]
  MAP2K1 (123808110): dual specificity mitogen-activated protein kinase kinase 1 isoform X1 [K04368; EC 2.7.12.2]
  MAP2K2 (123813640): dual specificity mitogen-activated protein kinase kinase 2 [K04369; EC 2.7.12.2]
  MAPK1 (123806569): mitogen-activated protein kinase 1 [K04371; EC 2.7.11.24]
  MAPK3 (123825523): mitogen-activated protein kinase 3 [K04371; EC 2.7.11.24]
  ATF4 (123816126): cyclic AMP-dependent transcription factor ATF-4 [K04374]
  MAPT (123816832): microtubule-associated protein tau isoform X1 [K04380]
  IL1A (123811865): interleukin-1 alpha [K04383]
  AXIN2 (123817621): axin-2 isoform X1 [K04385]
  FAS (123829139): tumor necrosis factor receptor superfamily member 6 [K04390]
  CASP7 (123828762): caspase-7 isoform X1 [K04397; EC 3.4.22.60]
  CASP8 (123824482): caspase-8 isoform X1 [K04398; EC 3.4.22.61]
  CASP9 (123832288): caspase-9 isoform X1 [K04399; EC 3.4.22.62]
  MAP3K5 (123821582): mitogen-activated protein kinase kinase kinase 5 [K04426; EC 2.7.11.25]
  MAP2K7 (123826609): dual specificity mitogen-activated protein kinase kinase 7 isoform X1 [K04431; EC 2.7.12.2]
  MAPK10 (123806902): mitogen-activated protein kinase 10 isoform X1 [K04440; EC 2.7.11.24]
  MAPK9 (123807193): mitogen-activated protein kinase 9 isoform X1 [K04440; EC 2.7.11.24]
  MAPK8 (123820887): mitogen-activated protein kinase 8 isoform X1 [K04440; EC 2.7.11.24]
  DDIT3 (123812775): DNA damage-inducible transcript 3 protein [K04452]
  AKT1 (123808608): RAC-alpha serine/threonine-protein kinase [K04456; EC 2.7.11.1]
  AKT2 (123823743): RAC-beta serine/threonine-protein kinase [K04456; EC 2.7.11.1]
  AKT3 (123832297): RAC-gamma serine/threonine-protein kinase [K04456; EC 2.7.11.1]
  CHUK (123828668): inhibitor of nuclear factor kappa-B kinase subunit alpha isoform X1 [K04467; EC 2.7.11.10]
  PSEN1 (123808027): presenilin 1 [K04505; EC 3.4.23.-]
  IL1B (123811854): interleukin-1 beta [K04519]
  APP (123826747): amyloid beta A4 protein [K04520]
  BACE1 (123819699): beta-site APP-cleaving enzyme 1 (memapsin 2) [K04521; EC 3.4.23.46]
  PSEN2 (123805170): presenilin 2 [K04522; EC 3.4.23.-]
  APOE (123822976): apolipoprotein E [K04524]
  INS (123807354): insulin isoform X1 [K04526]
  INSR (123811181): insulin receptor isoform X1 [K04527; EC 2.7.10.1]
  SNCA (123806863): alpha-synuclein [K04528]
  APBB1 (123819306): amyloid beta precursor protein binding family B member 1 isoform X1 [K04529]
  NAE1 (123806168): NEDD8-activating enzyme E1 regulatory subunit [K04532]
  LRP1 (123812655): prolow-density lipoprotein receptor-related protein 1 [K04550]
  GRM5 (123805619): metabotropic glutamate receptor 5 isoform X1 [K04604]
  123819693: guanine nucleotide-binding protein G(q) subunit alpha [K04634]
  BID (123818775): BH3-interacting domain death agonist isoform X1 [K04726]
  123819053: BH3 interacting domain death agonist [K04726]
  RELA (123829518): transcription factor p65 [K04735]
  123818526: caspase 12 [K04741; EC 3.4.22.-]
  CHRNA7 (123809715): neuronal acetylcholine receptor subunit alpha-7 [K04809]
  CACNA1C (123813423): voltage-dependent L-type calcium channel subunit alpha-1C [K04850]
  CACNA1D (123814577): voltage-dependent L-type calcium channel subunit alpha-1D isoform X1 [K04851]
  CACNA1F (123832713): voltage-dependent L-type calcium channel subunit alpha-1F [K04853]
  CACNA1S (123832334): voltage-dependent L-type calcium channel subunit alpha-1S isoform X1 [K04857]
  ITPR1 (123830469): inositol 1,4,5-trisphosphate receptor type 1 isoform X1 [K04958]
  ITPR2 (123812354): inositol 1,4,5-trisphosphate receptor type 2 [K04959]
  ITPR3 (123815944): inositol 1,4,5-trisphosphate receptor type 3 isoform X1 [K04960]
  RYR3 (123808021): ryanodine receptor 3 [K04963]
  GRIN1 (123823352): glutamate receptor ionotropic, NMDA 1 isoform X1 [K05208]
  GRIN2A (123815475): glutamate receptor ionotropic, NMDA 2A [K05209]
  GRIN2B (123813112): glutamate receptor ionotropic, NMDA 2B [K05210]
  GRIN2C (123817411): glutamate receptor ionotropic, NMDA 2C isoform X1 [K05211]
  GRIN2D (123830290): glutamate receptor ionotropic, NMDA 2D [K05212]
  IL6 (123811876): interleukin-6 isoform X1 [K05405]
  CSF1 (123804682): macrophage colony-stimulating factor 1 isoform X1 [K05453]
  ATP2A3 (123809456): sarcoplasmic/endoplasmic reticulum calcium ATPase 3 isoform X1 [K05853; EC 7.2.2.10]
  ATP2A2 (123822544): sarcoplasmic/endoplasmic reticulum calcium ATPase 2 isoform X1 [K05853; EC 7.2.2.10]
  ATP2A1 (123825463): sarcoplasmic/endoplasmic reticulum calcium ATPase 1 isoform X1 [K05853; EC 7.2.2.10]
  PLCB2 (123808665): 1-phosphatidylinositol 4,5-bisphosphate phosphodiesterase beta-2 isoform X1 [K05858; EC 3.1.4.11]
  PLCB1 (123814755): 1-phosphatidylinositol 4,5-bisphosphate phosphodiesterase beta-1 isoform X1 [K05858; EC 3.1.4.11]
  PLCB4 (123814917): 1-phosphatidylinositol 4,5-bisphosphate phosphodiesterase beta-4 isoform X1 [K05858; EC 3.1.4.11]
  PLCB3 (123829335): 1-phosphatidylinositol 4,5-bisphosphate phosphodiesterase beta-3 [K05858; EC 3.1.4.11]
  VDAC1 (123806839): voltage-dependent anion-selective channel protein 1 [K05862]
  SLC25A5 (123805109): ADP/ATP translocase 2 [K05863]
  SLC25A4 (123807679): ADP/ATP translocase 1 [K05863]
  123811817: ADP/ATP translocase 3-like [K05863]
  SLC25A31 (123814072): ADP/ATP translocase 4 [K05863]
  SLC25A6 (123830028): ADP/ATP translocase 3 [K05863]
  PPID (123813772): peptidyl-prolyl isomerase D [K05864; EC 5.2.1.8]
  123831276: peptidyl-prolyl isomerase D [K05864; EC 5.2.1.8]
  ADAM17 (123822573): disintegrin and metalloproteinase domain-containing protein 17 [K06059; EC 3.4.24.86]
  PSENEN (123823815): presenilin enhancer 2 [K06170]
  NCSTN (123820688): nicastrin [K06171]
  APH1B (123807959): gamma-secretase subunit APH-1 [K06172]
  APH1A (123833456): gamma-secretase subunit APH-1 [K06172]
  PPP3R1 (123811378): calcineurin subunit B type 1 [K06268]
  PPP3R2 (123820198): calcineurin subunit B type 2 [K06268]
  ADRM1 (123815378): 26S proteasome regulatory subunit N13 [K06691]
  PSMD9 (123821570): 26S proteasome regulatory subunit N4 [K06693]
  ADAM10 (123808151): disintegrin and metalloproteinase domain-containing protein 10 [K06704; EC 3.4.24.81]
  IRS2 (123807405): insulin receptor substrate 2 isoform X1 [K07187]
  MTOR (123831556): serine/threonine-protein kinase mTOR [K07203; EC 2.7.11.1]
  IKBKB (123807522): inhibitor of nuclear factor kappa-B kinase subunit beta isoform X1 [K07209; EC 2.7.11.10]
  IKBKG (123823081): NF-kappa-B essential modulator isoform X1 [K07210]
  123806560: tubulin alpha-3 chain [K07374]
  123812863: tubulin alpha-1B chain isoform X1 [K07374]
  TUBA1C (123812864): tubulin alpha-1C chain [K07374]
  TUBA8 (123818736): tubulin alpha-8 chain isoform X1 [K07374]
  TUBA3C (123822762): LOW QUALITY PROTEIN: tubulin alpha-3C chain [K07374]
  123828105: tubulin alpha-4A chain [K07374]
  TUBAL3 (123831161): tubulin alpha chain-like 3 isoform X1 [K07374]
  TUBB3 (123805754): LOW QUALITY PROTEIN: tubulin beta-3 chain [K07375]
  TUBB (123810347): tubulin beta chain [K07375]
  TUBB4A (123813801): tubulin beta-4A chain isoform X1 [K07375]
  TUBB1 (123814961): tubulin beta-1 chain isoform X1 [K07375]
  TUBB2B (123820805): LOW QUALITY PROTEIN: tubulin beta-2B chain [K07375]
  TUBB4B (123823367): tubulin beta-4B chain isoform X1 [K07375]
  TUBB6 (123825961): tubulin beta-6 chain [K07375]
  BACE2 (123827923): beta-site APP-cleaving enzyme 2 (memapsin 1) [K07747; EC 3.4.23.45]
  KRAS (123812406): GTPase KRas isoform X1 [K07827]
  NRAS (123804414): GTPase NRas [K07828]
  ULK2 (123809190): serine/threonine-protein kinase ULK2 isoform X1 [K08269; EC 2.7.11.1]
  ATG13 (123809980): autophagy-related protein 13 isoform X1 [K08331]
  PIK3R4 (123830740): phosphoinositide 3-kinase regulatory subunit 4 [K08333; EC 2.7.11.1]
  BECN1 (123817051): beclin-1 isoform X1 [K08334]
  BECN2 (123831963): beclin-2 [K08334]
  HSD17B10 (123814830): 3-hydroxyacyl-CoA dehydrogenase type-2 [K08683; EC 1.1.1.35, 1.1.1.178]
  123811546: cytochrome c [K08738]
  123811721: cytochrome c [K08738]
  123826264: cytochrome c [K08738]
  123826376: cytochrome c [K08738]
  ARAF (123832643): serine/threonine-protein kinase A-Raf isoform X1 [K08845; EC 2.7.11.1]
  ERN1 (123816997): serine/threonine-protein kinase/endoribonuclease IRE1 [K08852; EC 2.7.11.1, 3.1.26.-]
  EIF2AK3 (123816301): eukaryotic translation initiation factor 2-alpha kinase 3 [K08860; EC 2.7.11.1]
  CSNK1A1 (123805897): casein kinase I isoform X1 [K08957; EC 2.7.11.1]
  123827756: casein kinase I-like [K08957; EC 2.7.11.1]
  123816089: casein kinase I isoform X1 [K08960; EC 2.7.11.1]
  XBP1 (123811000): LOW QUALITY PROTEIN: X-box-binding protein 1 [K09027]
  ATF6 (123818349): cyclic AMP-dependent transcription factor ATF-6 alpha isoform X1 [K09054]
  PPIF (123821079): peptidyl-prolyl cis-trans isomerase F, mitochondrial [K09565; EC 5.2.1.8]
  KIF5B (123806778): kinesin-1 heavy chain isoform X1 [K10396; EC 5.6.1.3]
  KIF5A (123812667): kinesin heavy chain isoform X1 [K10396; EC 5.6.1.3]
  KIF5C (123833110): kinesin heavy chain [K10396; EC 5.6.1.3]
  KLC1 (123808832): kinesin light chain 1 isoform X1 [K10407]
  KLC4 (123821534): kinesin light chain 4 isoform X1 [K10407]
  KLC3 (123822957): kinesin light chain 3 isoform X1 [K10407]
  KLC2 (123829425): kinesin light chain 2 [K10407]
  SEM1 (123811775): 26S proteasome complex subunit SEM1 [K10881]
  NDUFB11 (123832760): NADH dehydrogenase [ubiquinone] 1 beta subcomplex subunit 11, mitochondrial [K11351]
  NDUFA12 (123810668): NADH dehydrogenase [ubiquinone] 1 alpha subcomplex subunit 12 [K11352]
  NDUFA13 (123828390): NADH dehydrogenase [ubiquinone] 1 alpha subcomplex subunit 13 [K11353]
  CDK5R1 (123817721): cyclin-dependent kinase 5 activator 1 [K11716]
  PTGS2 (123818377): prostaglandin G/H synthase 2 [K11987; EC 1.14.99.1]
  NOS1 (123820989): nitric oxide synthase, brain [K13240; EC 1.14.13.39]
  NOS2 (123817124): nitric oxide synthase, inducible [K13241; EC 1.14.13.39]
  SLC39A1 (123804823): zinc transporter ZIP1 [K14709]
  SLC39A2 (123808486): zinc transporter ZIP2 [K14709]
  SLC39A3 (123814184): zinc transporter ZIP3 [K14709]
  123820488: zinc transporter ZIP2-like isoform X1 [K14709]
  SLC39A4 (123832935): zinc transporter ZIP4 [K14710]
  SLC39A5 (123812358): zinc transporter ZIP5 isoform X1 [K14711]
  SLC39A6 (123825998): zinc transporter ZIP6 [K14712]
  SLC39A7 (123815833): zinc transporter SLC39A7 [K14713]
  SLC39A8 (123806805): metal cation symporter ZIP8 [K14714]
  SLC39A9 (123808163): zinc transporter ZIP9 isoform X1 [K14715]
  123823083: LOW QUALITY PROTEIN: zinc transporter ZIP9-like [K14715]
  SLC39A10 (123805099): zinc transporter ZIP10 [K14716]
  SLC39A11 (123817679): zinc transporter ZIP11 isoform X1 [K14717]
  SLC39A12 (123831217): zinc transporter ZIP12 isoform X1 [K14718]
  SLC39A13 (123810181): zinc transporter ZIP13 isoform X1 [K14719]
  SLC39A14 (123828187): metal cation symporter ZIP14 isoform X1 [K14720]
  VDAC2 (123820947): voltage-dependent anion-selective channel protein 2 [K15040]
  VDAC3 (123807653): voltage-dependent anion-selective channel protein 3 isoform X1 [K15041]
  IRS1 (123828676): insulin receptor substrate 1 [K16172]
  EIF2AK2 (123811472): interferon-induced, double-stranded RNA-activated protein kinase [K16195; EC 2.7.11.1]
  IRS4 (123805137): insulin receptor substrate 4 [K17446]
  RB1CC1 (123822877): RB1-inducible coiled-coil protein 1 isoform X1 [K17589]
  ATG14 (123808461): beclin 1-associated autophagy-related key regulator [K17889]
  ATG2B (123808093): autophagy-related protein 2 homolog B isoform X1 [K17906]
  ATG2A (123829358): autophagy-related protein 2 homolog A isoform X1 [K17906]
  WIPI2 (123809567): WD repeat domain phosphoinositide-interacting protein 2 isoform X1 [K17908]
  WIPI1 (123817057): WD repeat domain phosphoinositide-interacting protein 1 [K17908]
  AMBRA1 (123810017): activating molecule in BECN1-regulated autophagy protein 1 isoform X1 [K17985]
  AGER (123810501): advanced glycosylation end product-specific receptor [K19722]
  ATG101 (123812644): autophagy-related protein 101 [K19730]
  RTN4 (123811733): reticulon-4 isoform X1 [K20720]
  RTN3 (123829202): reticulon-3 isoform X1 [K20723]
  MCU (123821054): calcium uniporter protein, mitochondrial isoform X1 [K20858]
  NRBF2 (123820916): nuclear receptor-binding factor 2 isoform X1 [K21246]
  ULK1 (123822781): serine/threonine-protein kinase ULK1 isoform X1 [K21357; EC 2.7.11.1]
  SLC11A2 (123812993): natural resistance-associated macrophage protein 2 [K21398]
  CYBB (123832753): cytochrome b-245 heavy chain [K21421; EC 1.-.-.-]
  NOX4 (123805615): NADPH oxidase 4 [K21423; EC 1.6.3.-]
